A KEGG organism pathway
Organism: Wallemia mellicola (Eukaryotes > Fungi > Basidiomycetes > Wallemiomycetes)
The steps and any description are KEGG's general ones. This genome's genes are matched to them by orthology.
Only part of this genome's gene assignments is listed here.

[Genes]
* WALSEDRAFT_68912: UEV-domain-containing protein [K12183]
* WALSEDRAFT_59891: Snf7-domain-containing protein [K12194]
* WALSEDRAFT_60937: AAA-domain-containing protein [K12196]
* WALSEDRAFT_22011: putative vacuolar protein-sorting-associated protein [K12197]
* WALSEDRAFT_58874: BRO1-domain-containing protein [K12200]
* WALSEDRAFT_60198: hypothetical protein [K15053]

This pathway is Virion - Hepatitis viruses - Wallemia mellicola.
KEGG pathway wse03272
Class: Genetic Information Processing > Information processing in viruses
